Pentose phosphate pathway in Oceanisphaera arctica

Class: Carbohydrate degradation. Proteins placed by automatic annotation (unreviewed entries).

Sub-pathway: D-ribose 5-phosphate from D-ribulose 5-phosphate (non-oxidative stage)
Step 1 of 1: ribose-5-phosphate isomerase (EC 5.3.1.6). Genes: rpiA (UN63_09670, A0A2P5TLQ0)
  aldehydo-D-ribose 5-phosphate = D-ribulose 5-phosphate [RHEA:14657]

Sub-pathway: D-glyceraldehyde 3-phosphate and beta-D-fructose 6-phosphate from D-ribose 5-phosphate and D-xylulose 5-phosphate (non-oxidative stage)
Step 2 of 3: transaldolase (EC 2.2.1.2). Genes: tal (UN63_11910, A0A2P5TKL2)
  D-sedoheptulose 7-phosphate + D-glyceraldehyde 3-phosphate = D-erythrose 4-phosphate + beta-D-fructose 6-phosphate [RHEA:17053]
